Cell cycle organisation > DNA replication > endoreduplication > somatic DNA topoisomerase VI complex
Petunia axillaris, MapMan bin assignment (PLAZA 5.0)

Identifier: 13.2.6.1
Parent bin: Cell cycle organisation > DNA replication > endoreduplication
Child terms with annotated genes: Cell cycle organisation > DNA replication > endoreduplication > somatic DNA topoisomerase VI complex > subunit TOP6A (1); Cell cycle organisation > DNA replication > endoreduplication > somatic DNA topoisomerase VI complex > subunit TOP6B (1)

Cell cycle organisation > DNA replication > endoreduplication > somatic DNA topoisomerase VI complex > subunit TOP6A (1):
Peaxi162Scf01517g00015

Cell cycle organisation > DNA replication > endoreduplication > somatic DNA topoisomerase VI complex > subunit TOP6B (1):
Peaxi162Scf00773g00119
